Lipopolysaccharide biosynthesis - Duffyella gerundensis
KEGG pathway ege00540
Organism: Duffyella gerundensis (Prokaryotes > Bacteria > Enterobacteria > Duffyella)
Projected from a reference pathway through KEGG orthologs, so not all of it need apply to this organism.
Class: Metabolism > Glycan biosynthesis and metabolism

Lipopolysaccharide (LPS) is the major component of the outer membrane of Gram-negative bacteria consisting of three domains: a hydrophobic anchor called lipid A, a non-repeating core oligosaccharide (OS) and a repetitive glycan polymer called O-antigen or O-polysaccharide (O-PS). The enzymes for the biosynthesis of lipid A are well conserved among Gram-negative bacterial species. The core OS connecting lipid A with O-antigen is divided into inner and outer parts. Five core types, K-12 and R1-R4, are identified in Escherichia coli, with the common inner part composed of Kdo (ketodeoxyoctulosonic acid) and Hep (heptose) residues and the outer part made of various sugar residues. O-antigen is the most variable part used for serotyping of pathogenic Escherichia coli, where about 170 types are known. All three domains are involved in toxicity, pathogenicity, antimicrobial resistance and other activities.

## KDO2-lipid A biosynthesis, Raetz pathway, LpxL-LpxM type (module M00060, complete in this genome)
1. UDP-N-acetyl-alpha-D-glucosamine => UDP-3-O-(3-hydroxytetradecanoyl)-N-acetylglucosamine. (3R)-3-Hydroxytetradecanoyl-[acyl-carrier protein] + UDP-N-acetyl-alpha-D-glucosamine <=> Acyl-carrier protein + UDP-3-O-(3-hydroxytetradecanoyl)-N-acetylglucosamine (R04567, EC 2.3.1.129). Catalysed by UDP-N-acetylglucosamine acyltransferase: lpxA (EM595_0815).
2. UDP-3-O-(3-hydroxytetradecanoyl)-N-acetylglucosamine => UDP-3-O-(3-hydroxytetradecanoyl)-D-glucosamine. UDP-3-O-(3-hydroxytetradecanoyl)-N-acetylglucosamine + H2O <=> UDP-3-O-(3-hydroxytetradecanoyl)-D-glucosamine + Acetate (R04587, EC 3.5.1.108). Catalysed by UDP-3-O-[3-hydroxymyristoyl] N-acetylglucosamine deacetylase: lpxC (EM595_0730).
3. UDP-3-O-(3-hydroxytetradecanoyl)-D-glucosamine => UDP-2,3-bis(3-hydroxytetradecanoyl)glucosamine. UDP-3-O-(3-hydroxytetradecanoyl)-D-glucosamine + (3R)-3-Hydroxytetradecanoyl-[acyl-carrier protein] <=> UDP-2,3-bis(3-hydroxytetradecanoyl)glucosamine + Acyl-carrier protein (R04550, EC 2.3.1.191). Catalysed by UDP-3-O-[3-hydroxymyristoyl] glucosamine N-acyltransferase: lpxD (EM595_0813).
4. UDP-2,3-bis(3-hydroxytetradecanoyl)glucosamine => Lipid X. UDP-2,3-bis(3-hydroxytetradecanoyl)glucosamine + H2O <=> UMP + Lipid X (R04549, EC 3.6.1.54). Catalysed by UDP-2,3-diacylglucosamine hydrolase: lpxH (EM595_1032).
5. UDP-2,3-bis(3-hydroxytetradecanoyl)glucosamine + Lipid X => Lipid A disaccharide. UDP-2,3-bis(3-hydroxytetradecanoyl)glucosamine + Lipid X <=> UDP + Lipid A disaccharide (R04606, EC 2.4.1.182). Catalysed by lipid-A-disaccharide synthase: lpxB (EM595_0816).
6. Lipid A disaccharide => 2,3,2'3'-Tetrakis(3-hydroxytetradecanoyl)-D-glucosaminyl-1,6-beta-D-glucosamine 1,4'-bisphosphate. ATP + Lipid A disaccharide <=> ADP + 2,3,2'3'-Tetrakis(3-hydroxytetradecanoyl)-D-glucosaminyl-1,6-beta-D-glucosamine 1,4'-bisphosphate (R04657, EC 2.7.1.130). Catalysed by tetraacyldisaccharide 4'-kinase: lpxK (EM595_1293).
7. 2,3,2'3'-Tetrakis(3-hydroxytetradecanoyl)-D-glucosaminyl-1,6-beta-D-glucosamine 1,4'-bisphosphate => 3-Deoxy-D-manno-octulosonyl-lipid IV(A). 2,3,2'3'-Tetrakis(3-hydroxytetradecanoyl)-D-glucosaminyl-1,6-beta-D-glucosamine 1,4'-bisphosphate + CMP-3-deoxy-D-manno-octulosonate <=> 3-Deoxy-D-manno-octulosonyl-lipid IV(A) + CMP (R04658, EC 2.4.99.12). Catalysed by 3-deoxy-D-manno-octulosonic-acid transferase: kdtA (EM595_0069).
8. 3-Deoxy-D-manno-octulosonyl-lipid IV(A) => KDO2-lipid IVA. 3-Deoxy-D-manno-octulosonyl-lipid IV(A) + CMP-3-deoxy-D-manno-octulosonate <=> KDO2-lipid IVA + CMP (R05074, EC 2.4.99.13). Catalysed by 3-deoxy-D-manno-octulosonic-acid transferase: kdtA.
9. KDO2-lipid IVA => Lauroyl-KDO2-lipid IV(A). Dodecanoyl-[acyl-carrier protein] + KDO2-lipid IVA <=> Lauroyl-KDO2-lipid IV(A) + Acyl-carrier protein (R05146, EC 2.3.1.241). Catalysed by Kdo2-lipid IVA lauroyltransferase/acyltransferase: htrB (EM595_1404).
10. Lauroyl-KDO2-lipid IV(A) => KDO2-lipid A. Tetradecanoyl-[acp] + Lauroyl-KDO2-lipid IV(A) <=> KDO2-lipid A + Acyl-carrier protein (R05075, EC 2.3.1.243). Catalysed by lauroyl-Kdo2-lipid IVA myristoyltransferase: msbB (EM595_2127).

## Further reactions
* 1-Dephospho-KDO2-lipid A => 1-PEtN-KDO2-lipid A. Phosphatidylethanolamine + 1-Dephospho-KDO2-lipid A <=> Diacylglycerol + 1-PEtN-KDO2-lipid A (R12202, EC 2.7.8.43). Catalysed by lipid A ethanolaminephosphotransferase: eptA (EM595_2181).
* Undecaprenyl phosphate alpha-L-Ara4N + 2,3,2'3'-Tetrakis(3-hydroxytetradecanoyl)-D-glucosaminyl-1,6-beta-D-glucosamine 1,4'-bisphosphate => Lipid IIA. Undecaprenyl phosphate alpha-L-Ara4N + 2,3,2'3'-Tetrakis(3-hydroxytetradecanoyl)-D-glucosaminyl-1,6-beta-D-glucosamine 1,4'-bisphosphate <=> Lipid IIA + di-trans,poly-cis-Undecaprenyl phosphate (R09773, EC 2.4.2.43). Catalysed by 4-amino-4-deoxy-L-arabinose transferase: arnT (EM595_p0070).
* Undecaprenyl phosphate alpha-L-Ara4N + Lipid IVB => Lipid IIB. Undecaprenyl phosphate alpha-L-Ara4N + Lipid IVB <=> Lipid IIB + di-trans,poly-cis-Undecaprenyl phosphate (R12207, EC 2.4.2.43). Catalysed by 4-amino-4-deoxy-L-arabinose transferase: arnT.
* KDO2-lipid IVA => (9Z)-Hexadec-9-enoyl-KDO2-lipid IV(A). Hexadecenoyl-[acyl-carrier protein] + KDO2-lipid IVA <=> (9Z)-Hexadec-9-enoyl-KDO2-lipid IV(A) + Acyl-carrier protein (R10906, EC 2.3.1.242). Catalysed by KDO2-lipid IV(A) palmitoleoyltransferase: lpxP (EM595_0412).
* (9Z)-Hexadec-9-enoyl-KDO2-lipid IV(A) => Palmitoleoyl-myristoyl-KDO2-lipid A. Tetradecanoyl-[acp] + (9Z)-Hexadec-9-enoyl-KDO2-lipid IV(A) <=> Palmitoleoyl-myristoyl-KDO2-lipid A + Acyl-carrier protein (R12197, EC 2.3.1.243). Catalysed by lauroyl-Kdo2-lipid IVA myristoyltransferase: msbB.
* Undecaprenyl phosphate alpha-L-Ara4N + KDO2-lipid A => alpha-Kdo-(2->4)-alpha-Kdo-(2->6)-[4-P-L-Ara4N]-lipid A. KDO2-lipid A + Undecaprenyl phosphate alpha-L-Ara4N <=> alpha-Kdo-(2->4)-alpha-Kdo-(2->6)-[4-P-L-Ara4N]-lipid A + di-trans,poly-cis-Undecaprenyl phosphate (R09781, EC 2.4.2.43). Catalysed by 4-amino-4-deoxy-L-arabinose transferase: arnT.
* KDO2-lipid A => KDO2-lipid A 1-diphosphate. di-trans,poly-cis-Undecaprenyl diphosphate + KDO2-lipid A <=> di-trans,poly-cis-Undecaprenyl phosphate + KDO2-lipid A 1-diphosphate (R11186, EC 2.7.4.29). Catalysed by Kdo2-lipid A phosphotransferase: yeiU (EM595_2451).
* KDO2-lipid A => PEtN-KDO2-lipid A. Phosphatidylethanolamine + KDO2-lipid A <=> 1,2-Diacyl-sn-glycerol + PEtN-KDO2-lipid A (R11204, EC 2.7.8.42). Catalysed by KDO II ethanolaminephosphotransferase: eptB (EM595_3372).
* KDO2-lipid A => KDO2-lipid A 1-(2-aminoethyl diphosphate). Phosphatidylethanolamine + KDO2-lipid A <=> Diacylglycerol + KDO2-lipid A 1-(2-aminoethyl diphosphate) (R11555, EC 2.7.8.43). Catalysed by lipid A ethanolaminephosphotransferase: eptA.
* KDO2-lipid A 1-(2-aminoethyl diphosphate) => KDO2-lipid A 1,4'-bis(2-aminoethyl diphosphate). Phosphatidylethanolamine + KDO2-lipid A 1-(2-aminoethyl diphosphate) <=> Diacylglycerol + KDO2-lipid A 1,4'-bis(2-aminoethyl diphosphate) (R11557, EC 2.7.8.43). Catalysed by lipid A ethanolaminephosphotransferase: eptA.
* Octadecanoyl-[acyl-carrier protein] + H. pylori KDO2-lipid IVA <=> Stearoyl-KDO2-lipid IVA + Acyl-carrier protein (R12193, EC 2.3.1.-). Catalysed by Kdo2-lipid IVA lauroyltransferase/acyltransferase: htrB.
* 3-Deoxy-D-manno-octulosonyl-lipid IV(A) + CMP-3-deoxy-D-manno-octulosonate <=> Di[3-deoxy-D-manno-octulosonyl]-lipid IV(A) + CMP (R06285, EC 2.4.99.13). Catalysed by 3-deoxy-D-manno-octulosonic-acid transferase: kdtA.

## Other genes on the map
* rfaC (EM595_0078): lipopolysaccharide heptosyltransferase-1 [K02841; EC 2.4.99.23]
* rfaF (EM595_0079): ADP-heptose-lps heptosyltransferase II [K02843; EC 2.4.99.24]
* rfaQ (EM595_0071): putative lipopolysaccharide core biosynthesis protein [K02849; EC 2.4.99.25]
* yibD (EM595_0072): putative glycosyltransferase [K19354; EC 2.4.1.-]
* rfaG (EM595_0070): putative glycosyltransferase [K02844; EC 2.4.1.-]

## Modules complete in this genome
* KDO2-lipid A biosynthesis, Raetz pathway, LpxL-LpxM type (M00060)
